# Glycolysis / Gluconeogenesis - Paenibacillus crassostreae
KEGG pathway pcx00010
Organism: Paenibacillus crassostreae (Prokaryotes > Bacteria > Bacilli > Paenibacillus)
The steps and any description are KEGG's general ones. This genome's genes are matched to them by orthology.
Class: Metabolism > Carbohydrate metabolism

Glycolysis is the process of converting glucose into pyruvate and generating small amounts of ATP (energy) and NADH (reducing power). It is a central pathway that produces important precursor metabolites: six-carbon compounds of glucose-6P and fructose-6P and three-carbon compounds of glycerone-P, glyceraldehyde-3P, glycerate-3P, phosphoenolpyruvate, and pyruvate. Acetyl-CoA, another important precursor metabolite, is produced by oxidative decarboxylation of pyruvate. When the enzyme genes of this pathway are examined in completely sequenced genomes, the reaction steps of three-carbon compounds from glycerone-P to pyruvate form a conserved core module, which is found in almost all organisms and which sometimes contains operon structures in bacterial genomes. Gluconeogenesis is a synthesis pathway of glucose from noncarbohydrate precursors. It is essentially a reversal of glycolysis with minor variations of alternative paths.

Glycolysis (Embden-Meyerhof pathway), glucose => pyruvate (module M00001, complete in this genome):
(1) alpha-D-Glucose => alpha-D-Glucose 6-phosphate. ATP + alpha-D-Glucose <=> ADP + alpha-D-Glucose 6-phosphate (R01786, EC 2.7.1.2). Catalysed by glucokinase: LPB68_00565, LPB68_11170.
(2) alpha-D-Glucose 6-phosphate <=> D-Fructose 6-phosphate (R13199, EC 5.3.1.9). Catalysed by glucose-6-phosphate isomerase: LPB68_08015.
(3) D-Fructose 6-phosphate => D-Fructose 1,6-bisphosphate. ATP + D-Fructose 6-phosphate <=> ADP + D-Fructose 1,6-bisphosphate (R00756, EC 2.7.1.11). Catalysed by 6-phosphofructokinase 1: LPB68_18455.
(4) D-Fructose 1,6-bisphosphate <=> Glycerone phosphate + D-Glyceraldehyde 3-phosphate (R01068, EC 4.1.2.13). Catalysed by fructose-bisphosphate aldolase, class II: LPB68_11405.
(5) Glycerone phosphate <=> D-Glyceraldehyde 3-phosphate. D-Glyceraldehyde 3-phosphate <=> Glycerone phosphate (R01015, EC 5.3.1.1). Catalysed by triosephosphate isomerase (TIM): LPB68_11075.
(6) D-Glyceraldehyde 3-phosphate <=> 3-Phospho-D-glyceroyl phosphate. D-Glyceraldehyde 3-phosphate + Orthophosphate + NAD+ <=> 3-Phospho-D-glyceroyl phosphate + NADH + H+ (R01061, EC 1.2.1.12). Catalysed by glyceraldehyde 3-phosphate dehydrogenase (phosphorylating): LPB68_11085.
(7) 3-Phospho-D-glyceroyl phosphate <=> 3-Phospho-D-glycerate. ATP + 3-Phospho-D-glycerate <=> ADP + 3-Phospho-D-glyceroyl phosphate (R01512, EC 2.7.2.3). Catalysed by phosphoglycerate kinase: LPB68_11080.
(8) 3-Phospho-D-glycerate <=> 2-Phospho-D-glycerate. 2-Phospho-D-glycerate <=> 3-Phospho-D-glycerate (R01518, EC 5.4.2.11, 5.4.2.12). Catalysed by 2,3-bisphosphoglycerate-dependent phosphoglycerate mutase: LPB68_21415, LPB68_01510; 2,3-bisphosphoglycerate-independent phosphoglycerate mutase: LPB68_11070; 2,3-bisphosphoglycerate-dependent phosphoglycerate mutase: LPB68_18085.
(9) 2-Phospho-D-glycerate <=> Phosphoenolpyruvate. 2-Phospho-D-glycerate <=> Phosphoenolpyruvate + H2O (R00658, EC 4.2.1.11). Catalysed by enolase 1/2/3: LPB68_11065.
(10) Phosphoenolpyruvate => Pyruvate. ATP + Pyruvate <=> ADP + Phosphoenolpyruvate (R00200, EC 2.7.1.40). Catalysed by pyruvate kinase: LPB68_17870.

Pyruvate oxidation, pyruvate => acetyl-CoA (module M00307, complete in this genome):
(1) Pyruvate + Thiamin diphosphate => 2-(alpha-Hydroxyethyl)thiamine diphosphate. Pyruvate + Thiamin diphosphate <=> 2-(alpha-Hydroxyethyl)thiamine diphosphate + CO2 (R00014, EC 1.2.4.1). Catalysed by pyruvate dehydrogenase E1 component subunit alpha: LPB68_01990; pyruvate dehydrogenase E1 component subunit beta: LPB68_01985.
(2) 2-(alpha-Hydroxyethyl)thiamine diphosphate + Enzyme N6-(lipoyl)lysine <=> [Dihydrolipoyllysine-residue acetyltransferase] S-acetyldihydrolipoyllysine + Thiamin diphosphate (R03270, EC 1.2.4.1). Catalysed by pyruvate dehydrogenase E1 component subunit alpha: LPB68_01990; pyruvate dehydrogenase E1 component subunit beta: LPB68_01985.
(3) [Dihydrolipoyllysine-residue acetyltransferase] S-acetyldihydrolipoyllysine <=> Acetyl-CoA + Enzyme N6-(dihydrolipoyl)lysine. Acetyl-CoA + Enzyme N6-(dihydrolipoyl)lysine <=> CoA + [Dihydrolipoyllysine-residue acetyltransferase] S-acetyldihydrolipoyllysine (R02569, EC 2.3.1.12). Catalysed by pyruvate dehydrogenase E2 component (dihydrolipoyllysine-residue acetyltransferase): LPB68_01980.
  Alternative to steps 1-3: Pyruvate => Acetyl-CoA. Pyruvate + CoA + NAD+ <=> Acetyl-CoA + CO2 + NADH + H+ (R00209, EC 1.2.1.104). Catalysed by pyruvate dehydrogenase E1 component subunit alpha: LPB68_01990; pyruvate dehydrogenase E1 component subunit beta: LPB68_01985; dihydrolipoyl dehydrogenase: LPB68_03930, LPB68_01975; pyruvate dehydrogenase E2 component (dihydrolipoyllysine-residue acetyltransferase): LPB68_01980. Alternatively: 2 Reduced ferredoxin + Acetyl-CoA + CO2 + 2 H+ <=> 2 Oxidized ferredoxin + Pyruvate + CoA (R01196, EC 1.2.7.1). Catalysed by pyruvate ferredoxin oxidoreductase alpha subunit: LPB68_20285; pyruvate ferredoxin oxidoreductase gamma subunit: LPB68_20280.
(4) Enzyme N6-(dihydrolipoyl)lysine <=> Enzyme N6-(lipoyl)lysine. Enzyme N6-(dihydrolipoyl)lysine + NAD+ <=> Enzyme N6-(lipoyl)lysine + NADH + H+ (R07618, EC 1.8.1.4). Catalysed by dihydrolipoyl dehydrogenase: LPB68_03930, LPB68_01975.

Further reactions:
  alpha-D-Glucose <=> beta-D-Glucose (R01602, EC 5.1.3.3). Catalysed by aldose 1-epimerase: LPB68_01535.
  beta-D-Glucose => beta-D-Glucose 6-phosphate. ATP + beta-D-Glucose <=> ADP + beta-D-Glucose 6-phosphate (R01600, EC 2.7.1.2). Catalysed by glucokinase: LPB68_00565, LPB68_11170.
  alpha-D-Glucose 6-phosphate <=> beta-D-Glucose 6-phosphate (R02739, EC 5.3.1.9). Catalysed by glucose-6-phosphate isomerase: LPB68_08015.
  alpha-D-Glucose 6-phosphate <=> beta-D-Fructose 6-phosphate (R02740, EC 5.3.1.9). Catalysed by glucose-6-phosphate isomerase: LPB68_08015.
  Acetate => Acetyl-CoA. ATP + Acetate + CoA <=> AMP + Diphosphate + Acetyl-CoA (R00235, EC 6.2.1.1). Catalysed by acetyl-CoA synthetase: LPB68_04575.
  Acetaldehyde <=> Acetate. Acetaldehyde + NAD+ + H2O <=> Acetate + NADH + H+ (R00710, EC 1.2.1.3). Catalysed by aldehyde dehydrogenase (NAD+): LPB68_01350.
  (S)-Lactate <=> Pyruvate. (S)-Lactate + NAD+ <=> Pyruvate + NADH + H+ (R00703, EC 1.1.1.27). Catalysed by L-lactate dehydrogenase: LPB68_09755, LPB68_07290.
  Ethanol <=> Acetaldehyde. Ethanol + NADP+ <=> Acetaldehyde + NADPH + H+ (R00746, EC 1.1.1.2). Catalysed by alcohol dehydrogenase (NADP+): LPB68_00915.
  Ethanol <=> Acetaldehyde. Ethanol + NAD+ <=> Acetaldehyde + NADH + H+ (R00754, EC 1.1.1.1). Catalysed by S-(hydroxymethyl)glutathione dehydrogenase / alcohol dehydrogenase: LPB68_02290, LPB68_21515; acetaldehyde dehydrogenase / alcohol dehydrogenase: LPB68_04200.
  D-Glucose 1-phosphate <=> alpha-D-Glucose 6-phosphate (R00959, EC 5.4.2.2). Catalysed by phosphoglucomutase: LPB68_14030.
  D-Glucose => alpha-D-Glucose 6-phosphate. Protein N(pi)-phospho-L-histidine + D-Glucose <=> Protein histidine + alpha-D-Glucose 6-phosphate (R02738, EC 2.7.1.199). Catalysed by glucose PTS system EIICBA or EIICB component: LPB68_04615, LPB68_06095.
  Salicin 6-phosphate => beta-D-Glucose 6-phosphate. Salicin 6-phosphate + H2O <=> Salicyl alcohol + beta-D-Glucose 6-phosphate (R05134, EC 3.2.1.86). Catalysed by 6-phospho-beta-glucosidase: LPB68_02320.
  Arbutin 6-phosphate => beta-D-Glucose 6-phosphate. Arbutin 6-phosphate + H2O <=> Hydroquinone + beta-D-Glucose 6-phosphate (R05133, EC 3.2.1.86). Catalysed by 6-phospho-beta-glucosidase: LPB68_02320.

Compounds on the reference map, across all species:
Pyruvate; Acetyl-CoA; D-Glucose; Acetate; Oxaloacetate; Thiamin diphosphate; Phosphoenolpyruvate; Acetaldehyde; D-Fructose 6-phosphate; D-Glucose 1-phosphate; Glycerone phosphate; D-Glyceraldehyde 3-phosphate; (S)-Lactate; 3-Phospho-D-glycerate; beta-D-Glucose; 3-Phospho-D-glyceroyl phosphate; alpha-D-Glucose; D-Fructose 1,6-bisphosphate; Ethanol; 2-Phospho-D-glycerate; alpha-D-Glucose 6-phosphate; 2,3-Bisphospho-D-glycerate; beta-D-Glucose 6-phosphate; Salicin; 2-(alpha-Hydroxyethyl)thiamine diphosphate; Arbutin; Arbutin 6-phosphate; Salicin 6-phosphate; Enzyme N6-(lipoyl)lysine; Enzyme N6-(dihydrolipoyl)lysine; [Dihydrolipoyllysine-residue acetyltransferase] S-acetyldihydrolipoyllysine

Modules complete in this genome:
  Glycolysis, core module involving three-carbon compounds (M00002)
  Glycolysis (Embden-Meyerhof pathway), glucose => pyruvate (M00001)
  Pyruvate oxidation, pyruvate => acetyl-CoA (M00307)

Related pathways:
  Citrate cycle (TCA cycle); Pentose phosphate pathway; Starch and sucrose metabolism; Pyruvate metabolism; Propanoate metabolism; Carbon fixation by Calvin cycle
